Protein homeostasis > protein quality control > plastidial Hsp70 chaperone system > nucleotide exchange factor (CGE)
Marchantia polymorpha, MapMan bin assignment (MapMan store resource 538)

Identifier: 19.1.4.3
Parent bin: Protein homeostasis > protein quality control > plastidial Hsp70 chaperone system

Genes assigned to this bin (1):
- mapoly0164s0013
